Oxidative phosphorylation in Oncomelania hupensis robertsoni

Class: Energy metabolism. Proteins placed by automatic annotation (unreviewed entries).

Member: cytochrome-c oxidase (EC 7.1.1.9). Genes: COI (H6VBD8), CO1 (A0A0K0NTZ1)
  4 Fe(II)-[cytochrome c] + O2 + 8 H(+)(in) = 4 Fe(III)-[cytochrome c] + 2 H2O + 4 H(+)(out) [RHEA:11436]
